DTTP biosynthesis in Algoriphagus lacus

Class: Pyrimidine metabolism. Proteins placed by automatic annotation (unreviewed entries).

Member: thymidylate synthase (EC 2.1.1.45). Genes: thyA (D0X99_19075, A0A418PMK9)
  dUMP + (6R)-5,10-methylene-5,6,7,8-tetrahydrofolate = 7,8-dihydrofolate + dTMP [RHEA:12104]
